# Cytoskeleton organisation > microtubular network > microtubule Tubulin heterodimer formation > Augmin gamma-Tubulin Ring Complex recruiting complex > component AUG6

Organism: Pisum sativum
Source: MapMan bin assignment (PLAZA 5.0)

Genes assigned to this bin (1):
- Psat1g082400

Identifier: 20.1.2.2.6
Parent bin: Cytoskeleton organisation > microtubular network > microtubule Tubulin heterodimer formation > Augmin gamma-Tubulin Ring Complex recruiting complex
